Organism: Castellaniella defragrans 65Phen. Proteins placed by automatic annotation (unreviewed entries).

Member: dTDP-4-dehydrorhamnose 3,5-epimerase (EC 5.1.3.13). Genes: BN940_00126 (W8X0Q5)
  dTDP-4-dehydro-6-deoxy-alpha-D-glucose = dTDP-4-dehydro-beta-L-rhamnose [RHEA:16969]
Member: dTDP-4-dehydrorhamnose reductase (EC 1.1.1.133). Genes: BN940_00136 (W8WS53)
  dTDP-beta-L-rhamnose + NADP(+) = dTDP-4-dehydro-beta-L-rhamnose + NADPH + H(+) [RHEA:21796]

Pathway: dTDP-L-rhamnose biosynthesis (carbohydrate biosynthesis) in Castellaniella defragrans 65Phen.
